EMBL GEMs Acidimicrobium ferrooxidans DSM 10331: Exchange and demand reactions
Organism: Acidimicrobium ferrooxidans DSM 10331
91 reactions.

Boundary reactions, extracellular space, both ways: (S)-Propane-1,2-diol; D-Glucose; H2O; H+; 2-Phosphoglycolate; L-Leucine; 3-Oxoadipate; 4-Aminobenzoate; 4-Hydroxy-L-threonine; Chloride; L-alanine-D-glutamate-meso-2,6-diaminoheptanedioate-D-alanine; L-Arabinose; 4-Aminobutanoate; Acetoacetate; Acetaldehyde; N-Acetyl-D-glucosamine; Choline; Phosphate; Acetyl-cystine-bimane; Adenosine; Inosine; Ammonium; Adenine; Acetamide; Agmatine; L-Asparagine; D-Alanine; L-Threonine; L-Arginine; Cys-Gly; Maltose; N-Acetyl-D-glucosamine(anhydrous)N-Acetylmuramic acid; Fe3+; L-Lysine; Ornithine; Arsenite; Arsenate; Potassium; L-Proline; Beta-Alanine; Methanol; Bimane; Benzoate; Calcium; Citrate; Magnesium; Mn2+; Co2+; Zinc; Succinate; Formate; CO2; Cytosine; Cu2+; O2; Deoxyadenosine; Decanoate (n-C10:0); Fe2+; Fe-enterobactin; Sn-Glycero-3-phosphoethanolamine; D-Glyceraldehyde; Glycine betaine; Glycogen; Glycerol; Guanosine; Guanine; Hydrogen sulfide; 3-hydroxycinnamic acid; 4-Hydroxyphenylacetate; 3-(3-hydroxy-phenyl)propionate; Indole 3 acetaldehyde; Myo-Inositol; Maltoheptaose; D-Mannose 1-phosphate; Undecaprenyl diphosphate galactose-rhamnose-mannose-abequose-acetyl; Octanoate (n-C8:0); D-O-Phosphoserine; Putrescine; Urate; Urea; D-Ribose; Salmochelin-S4; D-Sorbitol; Sulfite; Toluene; Trehalose; Thiosulfate; Trithionate; Xanthosine.

Boundary reactions, cytosol, leaves the system: 4-Hydroxy-benzyl alcohol; Heme O.